Pathway: Photosynthesis - antenna proteins - Fragaria vesca (woodland strawberry)
KEGG pathway fve00196
Organism: Fragaria vesca (woodland strawberry) (Eukaryotes > Plants > Eudicots > Rose family)
Genes are placed on KEGG's reference pathway by orthology. The organism may not use every step.
Class: Metabolism > Energy metabolism

## Genes
101299419: chlorophyll a-b binding protein 6, chloroplastic [K08907]
101292937: chlorophyll a-b binding protein, chloroplastic [K08908]
101309318: chlorophyll a-b binding protein, chloroplastic [K08908]
101296588: chlorophyll a-b binding protein 8, chloroplastic [K08909]
101301492: chlorophyll a-b binding protein P4, chloroplastic [K08910]
101305907: chlorophyll a-b binding protein P4, chloroplastic [K08911]
101306015: chlorophyll a-b binding protein of LHCII type 1-like [K08912]
101305728: chlorophyll a-b binding protein of LHCII type 1 [K08912]
101297707: chlorophyll a-b binding protein of LHCII type 1-like [K08912]
101303242: chlorophyll a-b binding protein of LHCII type 1-like [K08912]
101309852: chlorophyll a-b binding protein of LHCII type 1-like [K08912]
101310140: chlorophyll a-b binding protein of LHCII type 1-like [K08912]
101293466: chlorophyll a-b binding protein 151, chloroplastic [K08913]
101300427: chlorophyll a-b binding protein 151, chloroplastic-like [K08913]
101291702: chlorophyll a-b binding protein 13, chloroplastic [K08914]
101300760: chlorophyll a-b binding protein CP29.3, chloroplastic [K08915]
101309848: chlorophyll a-b binding protein CP29.2, chloroplastic [K08915]
101295423: chlorophyll a-b binding protein CP26, chloroplastic [K08916]
101305949: chlorophyll a-b binding protein CP24 10A, chloroplastic [K08917]
101298613: chlorophyll a-b binding protein of LHCII type 1 [K14172]
